Organism: Populus trichocarpa
Source: MapMan bin assignment (PLAZA 5.0)

Subgroup 1 (5):
- LOC7486714 (probable serine/threonine protein kinase IREH1)
- LOC7481822 (probable serine/threonine protein kinase IRE)
- LOC7482184 (probable serine/threonine protein kinase IRE)
- LOC7462516 (probable serine/threonine protein kinase IREH1)
- LOC18096579 (probable serine/threonine protein kinase IRE4)

Subgroup 2 (2):
- LOC18101329 (3-phosphoinositide-dependent protein kinase 2)
- LOC7468462 (3-phosphoinositide-dependent protein kinase 2)

Subgroup 3 (3):
LOC7483463, LOC7472485, LOC7484634

Subgroup 4 (9):
LOC18104890, LOC7462241, LOC7467541, LOC7471957, LOC7472689, LOC7475393, LOC7476929, LOC7484653, LOC7485156

Subgroup 5 (20):
LOC7496845, LOC18105063, LOC7454701, LOC7478632, LOC7453915, LOC7495941, LOC7471178, LOC7454443, LOC7459164, LOC7487037, LOC7482630, LOC18097965, LOC7467655, LOC7462132, LOC7463641, LOC18098184, LOC18102228, LOC7478339, LOC18102666, LOC18100057

MapMan bin: Protein modification > phosphorylation > AGC protein kinase superfamily
Identifier: 18.4.6
Parent bin: Protein modification > phosphorylation
Child terms with annotated genes: Protein modification > phosphorylation > AGC protein kinase superfamily > protein kinase (MAST) (5); Protein modification > phosphorylation > AGC protein kinase superfamily > protein kinase (PDK) (2); Protein modification > phosphorylation > AGC protein kinase superfamily > protein kinase (AGC-VI/PKA) (3); Protein modification > phosphorylation > AGC protein kinase superfamily > protein kinase (AGC-VII/NDR) (9); Protein modification > phosphorylation > AGC protein kinase superfamily > protein kinase (AGC-VIII) (20)
